Pentose phosphate pathway in Pseudomonas tritici

Class: Carbohydrate degradation. Proteins placed by automatic annotation (unreviewed entries).

Sub-pathway: D-ribose 5-phosphate from D-ribulose 5-phosphate (non-oxidative stage)
Step 1 of 1: ribose-5-phosphate isomerase (EC 5.3.1.6). Genes: rpiA (HU722_0028105, A0A8H9Z3Y9)
  aldehydo-D-ribose 5-phosphate = D-ribulose 5-phosphate [RHEA:14657]

Sub-pathway: D-glyceraldehyde 3-phosphate and beta-D-fructose 6-phosphate from D-ribose 5-phosphate and D-xylulose 5-phosphate (non-oxidative stage)
Step 2 of 3: transaldolase (EC 2.2.1.2). Genes: tal (HU722_0017470, A0A8H9YRL7), tal (HU722_0008915, A0A8H9YRT6)
  D-sedoheptulose 7-phosphate + D-glyceraldehyde 3-phosphate = D-erythrose 4-phosphate + beta-D-fructose 6-phosphate [RHEA:17053]

Sub-pathway: D-ribulose 5-phosphate from D-glucose 6-phosphate (oxidative stage)
Step 1 of 3: glucose-6-phosphate dehydrogenase (NADP(+)) (EC 1.1.1.49); glucose-6-phosphate dehydrogenase [NAD(P)(+)] (EC 1.1.1.363). Genes: zwf (HU722_0023110, A0A8H9YMY2), zwf (HU722_0013295, A0A8I0CZW9)
  D-glucose 6-phosphate + NADP(+) = 6-phospho-D-glucono-1,5-lactone + NADPH + H(+) [RHEA:15841]
Step 2 of 3: 6-phosphogluconolactonase (EC 3.1.1.31). Genes: pgl (HU722_0023105, A0A8H9YM99)
  6-phospho-D-glucono-1,5-lactone + H2O = 6-phospho-D-gluconate + H(+) [RHEA:12556]

Not placed at a step:
Other members. Genes: gnd (HU722_0013290, A0A8H9Z0H4)
